10090 (GEMsforTrophicLevels): Carnitine shuttle (peroxisomal)
Organism: Mus musculus
8 reactions and 7 genes.

- L-carnitine [cytosol] + malonyl-carnitin [peroxisome] <-> L-carnitine [peroxisome] + malonyl-carnitin [cytosol]. HMR_3027, no gene assigned. PMID 14598172, 18406340, 6361812, 8132483, 1735445, 1988962, 2351134, 2355017, 7892212.
- CoA + malonyl-carnitin <-> L-carnitine + malonyl-CoA in the peroxisome. HMR_3028 (EC 2.3.1.21), encoded by Cpt1c or Cpt1a or Cpt1b. PMID 1735445, 1988962, 2355017, 6361812, 7892212.
- L-carnitine [cytosol] + O-acetylcarnitine [peroxisome] <-> L-carnitine [peroxisome] + O-acetylcarnitine [cytosol]. HMR_3029, encoded by Crat. PMID 14598172, 1735445, 18406340, 1988962, 2351134, 2355017, 6361812, 7892212, 8132483.
- CoA + O-acetylcarnitine <-> acetyl-CoA + L-carnitine in the peroxisome. HMR_3030 (EC 2.3.1.7), encoded by Crat. PMID 2351134, 12562770, 14598172, 6361812, 8132483.
- L-carnitine [cytosol] + L-octanoylcarnitine [peroxisome] <-> L-carnitine [peroxisome] + L-octanoylcarnitine [cytosol]. HMR_3033, encoded by Slc25a29 or Slc25a20. PMID 14598172, 18406340, 6361812, 8132483, 1735445, 1988962, 2351134, 2355017, 7892212.
- CoA + L-octanoylcarnitine <-> L-carnitine + octanoyl-CoA in the peroxisome. HMR_3034 (EC 2.3.1.137), encoded by Crot. PMID 1735445, 1988962, 2355017, 6361812, 7892212.
- L-carnitine [cytosol] + O-propanoylcarnitine [peroxisome] <-> L-carnitine [peroxisome] + O-propanoylcarnitine [cytosol]. HMR_3035, encoded by Slc25a29 or Slc25a20.
- CoA + O-propanoylcarnitine <-> L-carnitine + propanoyl-CoA in the peroxisome. HMR_3037 (EC 2.3.1.137), encoded by Crat. PMID 2351134, 12562770.